A KEGG organism pathway
Organism: Nitratidesulfovibrio vulgaris Miyazaki F (Prokaryotes > Bacteria > Thermodesulfobacteriota > Nitratidesulfovibrio)
Projected from a reference pathway through KEGG orthologs, so not all of it need apply to this organism.

[Reaction sequence 1]
Step 1: Oxaloacetate + Acetyl-CoA <=> Citrate. Citrate + CoA <=> Acetyl-CoA + H2O + Oxaloacetate (R00351, EC 2.3.3.3). Catalysed by citrate (Re)-synthase: DvMF_1549.
Step 2: Citrate <=> Isocitrate. Citrate <=> cis-Aconitate + H2O (R01325, EC 4.2.1.3). Catalysed by aconitate hydratase: DvMF_3021. Then: Isocitrate <=> cis-Aconitate + H2O (R01900, EC 4.2.1.3). Catalysed by aconitate hydratase: DvMF_3021. Alternatively: Citrate <=> Isocitrate (R01324, EC 4.2.1.3). Catalysed by aconitate hydratase: DvMF_3021.
Step 3: Isocitrate => 2-Oxoglutarate. Isocitrate + NADP+ <=> Oxalosuccinate + NADPH + H+ (R01899, EC 1.1.1.42). Catalysed by isocitrate dehydrogenase: DvMF_1739. Then: Oxalosuccinate <=> 2-Oxoglutarate + CO2 (R00268, EC 1.1.1.42). Catalysed by isocitrate dehydrogenase: DvMF_1739. Alternatively: Isocitrate + NADP+ <=> 2-Oxoglutarate + CO2 + NADPH + H+ (R00267, EC 1.1.1.42). Catalysed by isocitrate dehydrogenase: DvMF_1739.

[Reaction sequence 2 (genes listed for only part of it)]
Step 1: Acetyl-CoA + Oxaloacetate <=> Citrate. Reaction R00351 (DvMF_1549), as in step 1 of reaction sequence 1.
Step 2: Citrate <=> Isocitrate. Reaction R01325 (DvMF_3021), as in step 2 of reaction sequence 1. Then: Reaction R01900 (DvMF_3021), as in step 2 of reaction sequence 1. Alternatively: Reaction R01324 (DvMF_3021), as in step 2 of reaction sequence 1.
Step 3: Isocitrate => 2-Oxoglutarate. Reaction R01899 (DvMF_1739), as in step 3 of reaction sequence 1. Then: Reaction R00268 (DvMF_1739), as in step 3 of reaction sequence 1. Alternatively: Reaction R00267 (DvMF_1739), as in step 3 of reaction sequence 1.
Step 4: 2-Oxoglutarate + Enzyme N6-(lipoyl)lysine => [Dihydrolipoyllysine-residue succinyltransferase] S-succinyldihydrolipoyllysine. Reaction R00621 then R03316 or R01700. No gene is listed for this step.
Step 5: [Dihydrolipoyllysine-residue succinyltransferase] S-succinyldihydrolipoyllysine <=> Succinyl-CoA + Enzyme N6-(dihydrolipoyl)lysine. Reaction R02570. No gene is listed for this step.
Step 6: Enzyme N6-(dihydrolipoyl)lysine <=> Enzyme N6-(lipoyl)lysine. Enzyme N6-(dihydrolipoyl)lysine + NAD+ <=> Enzyme N6-(lipoyl)lysine + NADH + H+ (R07618, EC 1.8.1.4). Catalysed by dihydrolipoyl dehydrogenase: DvMF_0222.
- Alternative to steps 4-5: 2-Oxoglutarate <=> Succinyl-CoA. 2 Reduced ferredoxin + Succinyl-CoA + CO2 + 2 H+ <=> 2 Oxidized ferredoxin + 2-Oxoglutarate + CoA (R01197, EC 1.2.7.11, 1.2.7.3). Catalysed by 2-oxoglutarate/2-oxoacid ferredoxin oxidoreductase subunit alpha: DvMF_0603, DvMF_2055, DvMF_0184; 2-oxoglutarate/2-oxoacid ferredoxin oxidoreductase subunit beta: DvMF_0604, DvMF_0185, DvMF_2056; 2-oxoglutarate ferredoxin oxidoreductase subunit delta: DvMF_0602, DvMF_2054; 2-oxoglutarate ferredoxin oxidoreductase subunit gamma: DvMF_0605, DvMF_2057.
Step 7: Succinyl-CoA <=> Succinate. ATP + Succinate + CoA <=> ADP + Orthophosphate + Succinyl-CoA (R00405, EC 6.2.1.5). Catalysed by succinyl-CoA synthetase alpha subunit: DvMF_0026.
Step 8: Succinate <=> Fumarate. Quinone + Succinate <=> Hydroquinone + Fumarate (R02164, EC 1.3.5.1). Catalysed by succinate dehydrogenase flavoprotein subunit: DvMF_2459; succinate dehydrogenase iron-sulfur subunit: DvMF_1127; succinate dehydrogenase iron-sulfur subunit: DvMF_2460; succinate dehydrogenase subunit C: DvMF_2458.
Step 9: Fumarate <=> (S)-Malate. (S)-Malate <=> Fumarate + H2O (R01082, EC 4.2.1.2). Catalysed by fumarate hydratase subunit alpha: DvMF_2461; fumarate hydratase subunit beta: DvMF_2462; fumarate hydratase, class II: DvMF_2075.
Step 10: (S)-Malate => Oxaloacetate. Reaction R00342 or R00361. No gene is listed for this step.

[Further reactions]
- Pyruvate <=> Acetyl-CoA. 2 Reduced ferredoxin + Acetyl-CoA + CO2 + 2 H+ <=> 2 Oxidized ferredoxin + Pyruvate + CoA (R01196, EC 1.2.7.1, 1.2.7.11). Catalysed by 2-oxoglutarate/2-oxoacid ferredoxin oxidoreductase subunit alpha: DvMF_0603, DvMF_2055, DvMF_0184; 2-oxoglutarate/2-oxoacid ferredoxin oxidoreductase subunit beta: DvMF_0604, DvMF_0185, DvMF_2056; pyruvate-ferredoxin/flavodoxin oxidoreductase: DvMF_1860.
- Pyruvate => Oxaloacetate. ATP + Pyruvate + HCO3- <=> ADP + Orthophosphate + Oxaloacetate (R00344, EC 6.4.1.1). Catalysed by pyruvate carboxylase: DvMF_0417.

The pathway described above: Citrate cycle (TCA cycle) - Nitratidesulfovibrio vulgaris Miyazaki F
KEGG pathway dvm00020
Class: Metabolism > Carbohydrate metabolism

[Modules complete in this genome]
- Citrate cycle, first carbon oxidation, oxaloacetate => 2-oxoglutarate (M00010)
- Pyruvate oxidation, pyruvate => acetyl-CoA (M00307)
